Organism: Scandinavium goeteborgense CCUG 66741, genome GCF_003935895.2 (Gammaproteobacteria); 1 of 6 orthologous groups of one pathway present.

- ChiW, Type X secretion system holin-like component ChiW (COG6077): A8O29_RS08780 (WP_059339042.1, 110 aa)
Not found in this genome: ChiX (COG6078), ChiY (COG6079), ChiZ (COG6080), LydA (COG6081), ZliS (COG3926)

Pathway or system: Type X secretion system.
